CD40L Signalling Pathway (SMP0120942, PW122205)

Organism: Bos taurus
Category: Protein Pathway / Apoptosis Signaling; Gene Regulatory; Immunological; Cellular Response
Propagated by homology from SMP0089759

Description:
CD40 is a part of the tumor necrosis factor (TNF) receptor superfamily. When bound to it’s main ligand CD40L, also known as CD154, CD40-CD40L interaction initializes the activation and proliferation of B lymphocytes or results in carcinoma cells apoptosis. CD40 can be expressed on many different cell surfaces such as endothelial cells, fibroblasts, hematopoietic progenitors, platelets, and basal epithelial cells. When combined with the variety of environments CD40 presenting cells can be in, the differing effects resulting from CD40 signalling is vast. However, one characteristic all CD40 mediated signalling has in common is that instead of using kinase to mediate signal transduction, signalling is performed through downstream adapter molecules. Some pathways activated by CD40-CD40L signalling include the activation of nuclear factor-κB, p38 mitogen activated protein kinase, c-Jun-NH2-kinase, signal transducers and activators of transcription, and phosphoinositide 3-kinase pathways. All of which ultimately help regulate alterations in gene expression.

Regulation:
CD40 ligand (CD40LG) activates (+) [Tumor necrosis factor receptor superfamily member 5:TNF receptor-associated factor 3:TNF receptor-associated factor 6]
[Tumor necrosis factor receptor superfamily member 5:TNF receptor-associated factor 3:TNF receptor-associated factor 6] activates (+) [Mitogen-activated protein kinase kinase kinase 14:Mitogen-activated protein kinase kinase kinase 1]
[Mitogen-activated protein kinase kinase kinase 14:Mitogen-activated protein kinase kinase kinase 1] activates (+) [Dual specificity phosphatase 1:Inhibitor of nuclear factor kappa-B kinase subunit alpha:Elongator complex protein 1:Inhibitor of nuclear factor kappa-B kinase subunit beta:Inhibitor of nuclear factor kappa-B kinase]
[Dual specificity phosphatase 1:Inhibitor of nuclear factor kappa-B kinase subunit alpha:Elongator complex protein 1:Inhibitor of nuclear factor kappa-B kinase subunit beta:Inhibitor of nuclear factor kappa-B kinase] activates (+) [Nuclear factor NF-kappa-B p105 subunit:NF-kappa-B inhibitor alpha]
[Nuclear factor NF-kappa-B p105 subunit:NF-kappa-B inhibitor alpha] activates (+) Nuclear factor NF-kappa-B p105 subunit
[Nuclear factor NF-kappa-B p105 subunit:NF-kappa-B inhibitor alpha] activates (+) NF-kappa-B inhibitor alpha
Tumor necrosis factor alpha-induced protein 3 inhibits (-) [Nuclear factor NF-kappa-B p105 subunit:NF-kappa-B inhibitor alpha]

Proteins:
Dual specificity protein phosphatase 6 (DUSP6, Q2KJ36); Mitogen-activated protein kinase 13 (MAPK13, Q3T0N5); Inhibitor of nuclear factor kappa-B kinase subunit beta (IKBKB, Q95KV0); Elongator complex protein 1 (ELP1, E1BBQ3); TNF receptor-associated factor 6 (TRAF6, Q3ZCC3); Inhibitor of nuclear factor kappa-B kinase subunit alpha (CHUK, A7YWD1); NF-kappa-B essential modulator (IKBKG, Q5EA16); NF-kappa-B inhibitor zeta (NFKBIZ, A7Z059); CD40 ligand (CD40LG, P51749); Ubiquitin thioesterase ZRANB1 (ZRANB1, A6QP16); Tumor necrosis factor receptor superfamily member 5 (CD40, A7YWS9); Aurora kinase A (AURKA, Q2TA06)

References:
PMID 7590981, PMID 9135560, PMID 16621030, PMID 16305752, PMID 12459277, PMID 19393038, PMID 15010226